Vesicle trafficking > post-Golgi trafficking > vesicle tethering > HOPS/CORVET tethering complexes > CORVET-specific component VPS3
Trochodendron aralioides, MapMan bin assignment (PLAZA 5.0)

Identifier: 22.3.4.9.7
Parent bin: Vesicle trafficking > post-Golgi trafficking > vesicle tethering > HOPS/CORVET tethering complexes

Genes assigned to this bin (1):
- TAR365G0677
